One subsystem of EMBL GEMs Corynebacterium bovis DSM 20582 CIP 54 80, a genome-scale metabolic model of Corynebacterium bovis DSM 20582 CIP 54 80: 11 reactions and 9 genes.
The model file names no subsystems; reactions are grouped by the subsystem or pathway that their identifiers have in BiGG, VMH, KEGG or MetaCyc, so a group may be only a fragment of its pathway.

- S-Adenosyl-L-homocysteine + H2O ⇌ Adenosine + L-Homocysteine in the cytosol. Adenosylhomocysteinase (EC 3.3.1.1), encoded by ahcY [WP_010265475_1].
- L-Homocysteine + L-Serine → L-Cystathionine + H2O in the cytosol. Cystathionine beta synthase (EC 4.2.1.22), encoded by CXF46_RS09170 [WP_010270169_1].
- L-Cystathionine + H2O → L-Homocysteine + Ammonium + Pyruvate in the cytosol. Cystathionine b-lyase (EC 4.4.1.8), encoded by CXF46_RS02820 [WP_010270852_1] or CXF46_RS05390 [WP_010274894_1].
- 5-Methyltetrahydrofolate + L-Homocysteine → H+ + L-Methionine + 5,6,7,8-Tetrahydrofolate in the cytosol. Methionine synthase (EC 2.1.1.13), no gene assigned.
- ATP + H2O + L-Methionine → S-Adenosyl-L-methionine + Phosphate + Diphosphate in the cytosol. Methionine adenosyltransferase (EC 2.5.1.6), encoded by metK [WP_010267108_1].
- Hydrogen peroxide + L-Methionine → H2O + L-Methionine Sulfoxide in the cytosol. Methionine oxidation (spontaneous), spontaneous (no gene).
- L-Methionine Sulfoxide + Reduced thioredoxin → H2O + L-Methionine + Oxidized thioredoxin in the cytosol. L-methionine-S-oxide reductase (EC 1.8.4.14), encoded by trxA [WP_010265761_1] and msrA [WP_010272545_1].
- Hydrogen peroxide + L-Methionine → H2O + L-methionine-R-sulfoxide in the cytosol. Methionine oxidation 2 (spontaneous), spontaneous (no gene).
- L-methionine-R-sulfoxide + Reduced thioredoxin → H2O + L-Methionine + Oxidized thioredoxin in the cytosol. L-methionine-R-sulfoxide reductase (EC 1.8.4.14), encoded by WP_083826099.1.
- Acetyl-CoA + L-Homoserine ⇌ CoA + O Acetyl L homoserine in the cytosol. Homoserine O trans acetylase (EC 2.3.1.31), encoded by metX [WP_029157933_1].
- Hydrogen sulfide + O Acetyl L homoserine → Acetate + H+ + L-Homocysteine in the cytosol. O acetylhomoserine  thiol  lyase (EC 2.5.1.49), no gene assigned.

Genes: ahcY, CXF46_RS02820, CXF46_RS05390, CXF46_RS09170, metX, metK, trxA, msrA, WP_083826099.1

Subsystem: Methionine Metabolism